Organism: Patagioenas fasciata monilis. Proteins placed by automatic annotation (unreviewed entries).

Sub-pathway: acetoacetate from (S)-3-hydroxy-3-methylglutaryl-CoA
Step 1 of 1: hydroxymethylglutaryl-CoA lyase (EC 4.1.3.4). Genes: HMGCL (AV530_019966, A0A1V4JHJ1), HMGCLL1 (AV530_005796, A0A1V4JNZ0)
  (3S)-3-hydroxy-3-methylglutaryl-CoA = acetoacetate + acetyl-CoA [RHEA:24404]

Pathway: (S)-3-hydroxy-3-methylglutaryl-CoA degradation (metabolic intermediate metabolism) in Patagioenas fasciata monilis.
